Mevalonate pathway

Organism: Brachypodium distachyon
Source: Plant Reactome R-BDI-1119615; GO: isoprenoid biosynthetic process (GO:0008299)

Inferred computationally, by protein orthology, from the curated rice pathway; names of forms and residue numbers follow that pathway's proteins.

Part of: Secondary metabolism

Steps, following the curated links (steps without a link are placed after those that make their inputs):

1. Acetyl-CoA C-acetyltransferase
2 Ac-CoA → ACA-CoA + CoA-SH
Compartment: cytosol
Catalysed by: acetyl-CoA C-acetyltransferase, acetyl-CoA C-acetyltransferase activity (EC 2.3.1.9)
Where:
  Ac-CoA = acetyl-CoA(4-)
  ACA-CoA = acetoacetyl-CoA(4-)
  CoA-SH = coenzyme A(4-)
  acetyl-CoA C-acetyltransferase = any of LOC100822502, LOC100836749
Followed by: step 2

2. Hydroxymethylglutaryl-CoA synthase
ACA-CoA + Ac-CoA + H2O → bHMG-CoA + CoA-SH
Compartment: cytosol
Catalysed by: hydroxymethylglutaryl-CoA synthase, hydroxymethylglutaryl-CoA synthase activity (EC 2.3.3.10)
Where:
  bHMG-CoA = (3S)-3-hydroxy-3-methylglutaryl-CoA(5-)
  hydroxymethylglutaryl-CoA synthase = any of LOC100833811, LOC100846544
Followed by: step 3

3. Hydroxymethylglutaryl-CoA reductase (NADPH)
bHMG-CoA + 2 NADPH → CoA-SH + 2 NADP+ + (R)-mevalonate
Compartment: cytosol
Catalysed by: hydroxymethylglutaryl-CoA reductase, hydroxymethylglutaryl-CoA reductase (NADPH) activity (EC 1.1.1.34)
Where:
  (R)-mevalonate = mevalonic acid
  hydroxymethylglutaryl-CoA reductase = any of LOC100840327, LOC100828238
Followed by: step 4

4. mevalonate kinase
(R)-mevalonate + ATP → MVA5P + ADP
Compartment: cytosol
Catalysed by: LOC100846299, mevalonate kinase activity (EC 2.7.1.36)
Where:
  MVA5P = (R)-5-phosphonatomevalonate(3-)

5. diphosphomevalonate decarboxylase
MVA5PP + ATP → Pi + CO2 + ADP + IPPP
Compartment: cytosol
Catalysed by: LOC100830501, diphosphomevalonate decarboxylase activity (EC 4.1.1.33)
Where:
  MVA5PP = (R)-5-diphosphonatomevalonate(4-)
  IPPP = isopentenyl diphosphate(3-)
Leads on, in another pathway, to: Isopentenyl-diphosphate delta-isomerase (in Methylerythritol phosphate pathway)

6. isopentenyl-diphosphate delta-isomerase
IPPP → DMAPP
Compartment: plastid stroma
Catalysed by: isopentenyl-diphosphate delta-isomerase, isopentenyl-diphosphate delta-isomerase activity (EC 5.3.3.2)
Where:
  DMAPP = prenyl diphosphate
  isopentenyl-diphosphate delta-isomerase = any of LOC100828970, LOC100834794
Follows, from another pathway: 1-hydroxy-2-methyl-2-(E)-butenyl 4-diphosphate+NAD(P)H+H+->delta3-isopentenyl-PP+NAD(P)++H2O (in Methylerythritol phosphate pathway)

Participating genes (10): LOC100822502, LOC100828238, LOC100828970, LOC100830501, LOC100833811, LOC100834794, LOC100836749, LOC100840327, LOC100846299, LOC100846544